DCP1B: predicted functional interactions
Reactome functional interaction network. Organism: Homo sapiens.

DCP1B has a predicted functional interaction (classifier score) with LSM14A (0.89).